Purine salvage in Actinotignum schaalii CCUG 27420

Genome GCF_000724605.1 (Actinomycetota); 3 of 5 orthologous groups present.

- Apt, Adenine/guanine phosphoribosyltransferases (COG0503; EC 2.4.2.7): FB03_RS01585 (WP_026428855.1, 180 aa)
  AMP + diphosphate = 5-phospho-alpha-D-ribose 1-diphosphate + adenine
- HptA, Hypoxanthine-guanine phosphoribosyltransferase (COG0634; EC 2.4.2.8): FB03_RS07845 (WP_016441812.1, 183 aa)
  IMP + diphosphate = hypoxanthine + 5-phospho-alpha-D-ribose 1-diphosphate
- Hpt1, Hypoxanthine phosphoribosyltransferase (COG2236; EC  2.4.2.8;EC 2.4.2.22): FB03_RS08085 (WP_236624511.1, 212 aa)
  IMP + diphosphate = hypoxanthine + 5-phospho-alpha-D-ribose 1-diphosphate; XMP + diphosphate = xanthine + 5-phospho-alpha-D-ribose 1-diphosphate
Not found in this genome: DeoD (COG0813), XapA (COG0005)
